Sulfur relay system - Romboutsia ilealis
KEGG pathway ril04122
Organism: Romboutsia ilealis (Prokaryotes > Bacteria > Clostridia > Romboutsia)
Derived from the reference map by orthology, which does not show that the pathway is active here.
Only part of this genome's gene assignments is listed here.
Class: Genetic Information Processing > Folding, sorting and degradation

## Genes
- CRIB_1844: tRNA-uridine 2-sulfurtransferase [K00566; EC 2.8.1.13]
- CRIB_2143: tRNA uracil 4-sulfurtransferase [K03151; EC 2.8.1.4]
- CRIB_1687: GTP 3',8-cyclase [K03639; EC 4.1.99.22]
